Selenocysteinyl-tRNA(Sec) biosynthesis in Cercospora berteroae

Class: Aminoacyl-tRNA biosynthesis. Proteins placed by automatic annotation (unreviewed entries).

Other members. Genes: CBER1_05744 (A0A2S6BT03), CBER1_08128 (A0A2S6BTE5)
